# Thiamine metabolism - Acinetobacter piscicola
KEGG pathway apis00730
Organism: Acinetobacter piscicola (Prokaryotes > Bacteria > other Gammaproteobacteria > Acinetobacter)
Derived from the reference map by orthology, which does not show that the pathway is active here.
Only part of this genome's gene assignments is listed here.
Class: Metabolism > Metabolism of cofactors and vitamins

Reactions
  Aminoimidazole ribotide => 4-Amino-2-methyl-5-(phosphooxymethyl)pyrimidine. Aminoimidazole ribotide + S-Adenosyl-L-methionine <=> 4-Amino-2-methyl-5-(phosphooxymethyl)pyrimidine + 5'-Deoxyadenosine + L-Methionine + Formate + CO (R03472, EC 4.1.99.17). Catalysed by phosphomethylpyrimidine synthase: thiC (ACDW34_01905).
  Thiamin monophosphate => Thiamin diphosphate. ATP + Thiamin monophosphate <=> ADP + Thiamin diphosphate (R00617, EC 2.7.4.16). Catalysed by thiamine-monophosphate kinase: thiL (ACDW34_00785).
  Glycine => Iminoglycine. Glycine + Oxygen <=> Iminoglycine + Hydrogen peroxide (R07463, EC 1.4.3.19). Catalysed by glycine oxidase: thiO (ACDW34_13910).
